IMP biosynthesis via salvage pathway in Lysinibacillus sphaericus

Class: Purine metabolism. Proteins placed by automatic annotation (unreviewed entries).

Sub-pathway: IMP from hypoxanthine
Step 1 of 1: hypoxanthine phosphoribosyltransferase (EC 2.4.2.8). Genes: hpt (FC756_16370, A0A4U2YV57)
  IMP + diphosphate = hypoxanthine + 5-phospho-alpha-D-ribose 1-diphosphate [RHEA:17973]
  GMP + diphosphate = guanine + 5-phospho-alpha-D-ribose 1-diphosphate [RHEA:25424]
